A KEGG organism pathway
Organism: Brumicola nitratireducens (Prokaryotes > Bacteria > other Gammaproteobacteria > Brumicola)
Projected from a reference pathway through KEGG orthologs, so not all of it need apply to this organism.

Reaction sequence 1
(1) Pantothenate => D-4'-Phosphopantothenate. ATP + Pantothenate <=> ADP + D-4'-Phosphopantothenate (R03018, EC 2.7.1.33). Catalysed by type III pantothenate kinase: coaX (GNIT_0672).
(2) D-4'-Phosphopantothenate => (R)-4'-Phosphopantothenoyl-L-cysteine. CTP + D-4'-Phosphopantothenate + L-Cysteine <=> CMP + Diphosphate + (R)-4'-Phosphopantothenoyl-L-cysteine (R04231, EC 6.3.2.5). Catalysed by phosphopantothenoylcysteine decarboxylase / phosphopantothenate---cysteine ligase: coaBC (GNIT_0051).
(3) (R)-4'-Phosphopantothenoyl-L-cysteine => Pantetheine 4'-phosphate. (R)-4'-Phosphopantothenoyl-L-cysteine <=> Pantetheine 4'-phosphate + CO2 (R03269, EC 4.1.1.36). Catalysed by phosphopantothenoylcysteine decarboxylase / phosphopantothenate---cysteine ligase: coaBC.
(4) Pantetheine 4'-phosphate <=> Dephospho-CoA. ATP + Pantetheine 4'-phosphate <=> Diphosphate + Dephospho-CoA (R03035, EC 2.7.7.3). Catalysed by pantetheine-phosphate adenylyltransferase: coaD (GNIT_0059).
(5) Dephospho-CoA => CoA. ATP + Dephospho-CoA <=> ADP + CoA (R00130, EC 2.7.1.24). Catalysed by dephospho-CoA kinase: coaE (GNIT_2680).

Reaction sequence 2 (genes listed for only part of it)
(1) L-Valine <=> 3-Methyl-2-oxobutanoic acid. L-Valine + 2-Oxoglutarate <=> 3-Methyl-2-oxobutanoic acid + L-Glutamate (R01214, EC 2.6.1.42). Catalysed by branched-chain amino acid aminotransferase: ilvE (GNIT_1168), ilvE (GNIT_2619).
(2) 3-Methyl-2-oxobutanoic acid => 2-Dehydropantoate. 5,10-Methylenetetrahydrofolate + 3-Methyl-2-oxobutanoic acid + H2O <=> Tetrahydrofolate + 2-Dehydropantoate (R01226, EC 2.1.2.11). Catalysed by 3-methyl-2-oxobutanoate hydroxymethyltransferase: panB (GNIT_0519).
(3) 2-Dehydropantoate <=> (R)-Pantoate. (R)-Pantoate + NADP+ <=> 2-Dehydropantoate + NADPH + H+ (R02472, EC 1.1.1.169). Catalysed by 2-dehydropantoate 2-reductase: apbA (GNIT_0263), apbA (GNIT_2282).
(4) New starting compound: L-Aspartate => beta-Alanine. Reaction R00489. No gene is listed for this step.
(5) (R)-Pantoate + beta-Alanine => Pantothenate. ATP + (R)-Pantoate + beta-Alanine <=> AMP + Diphosphate + Pantothenate (R02473, EC 6.3.2.1). Catalysed by pantoate--beta-alanine ligase: panC (GNIT_0518).

Further reactions
* 3-Aminopropanal => beta-Alanine. 3-Aminopropanal + NAD+ + H2O <=> beta-Alanine + NADH + H+ (R00904, EC 1.2.1.3). Catalysed by aldehyde dehydrogenase (NAD+): GNIT_0627.
* Pantetheine 4'-phosphate <=> Dephospho-CoA. Dephospho-CoA + H2O <=> Pantetheine 4'-phosphate + AMP (R03036, EC 3.6.1.9). Catalysed by nucleoside triphosphate diphosphatase: mazG (GNIT_0725).
* CoA + Apo-[acyl-carrier protein] => Acyl-carrier protein + Adenosine 3',5'-bisphosphate. CoA + Apo-[acyl-carrier protein] <=> Adenosine 3',5'-bisphosphate + Acyl-carrier protein (R01625, EC 2.7.8.7). Catalysed by holo-[acyl-carrier protein] synthase: acpS (GNIT_0722).
* Acyl-carrier protein => Pantetheine 4'-phosphate + Apo-[acyl-carrier protein]. Acyl-carrier protein + H2O <=> Pantetheine 4'-phosphate + Apo-[acyl-carrier protein] (R01623, EC 3.1.4.14). Catalysed by acyl carrier protein phosphodiesterase: GNIT_3614.
* Pyruvate => (S)-2-Acetolactate. (S)-2-Acetolactate + CO2 <=> 2 Pyruvate (R00226, EC 2.2.1.6). Catalysed by acetolactate synthase I/II/III large subunit: ilvB (GNIT_2851), ilvB (GNIT_2968); acetolactate synthase I/III small subunit: ilvH (GNIT_2967).
* (S)-2-Acetolactate => (R)-2,3-Dihydroxy-3-methylbutanoate. (R)-2,3-Dihydroxy-3-methylbutanoate + NADP+ <=> (S)-2-Acetolactate + NADPH + H+ (R04439, EC 1.1.1.86). Catalysed by ketol-acid reductoisomerase: ilvC (GNIT_3580).
* (R)-2,3-Dihydroxy-3-methylbutanoate => 3-Methyl-2-oxobutanoic acid. (R)-2,3-Dihydroxy-3-methylbutanoate <=> 3-Methyl-2-oxobutanoic acid + H2O (R04441, EC 4.2.1.9). Catalysed by dihydroxy-acid dehydratase: GNIT_3407, GNIT_3575.
* Pantetheine => Pantetheine 4'-phosphate. ATP + Pantetheine <=> ADP + Pantetheine 4'-phosphate (R02971, EC 2.7.1.33). Catalysed by type III pantothenate kinase: coaX.
* N-((R)-Pantothenoyl)-L-cysteine => (R)-4'-Phosphopantothenoyl-L-cysteine. ATP + N-((R)-Pantothenoyl)-L-cysteine <=> ADP + (R)-4'-Phosphopantothenoyl-L-cysteine (R04391, EC 2.7.1.33). Catalysed by type III pantothenate kinase: coaX.

Name of this pathway: Pantothenate and CoA biosynthesis - Brumicola nitratireducens
KEGG pathway gni00770
Class: Metabolism > Metabolism of cofactors and vitamins

Modules complete in this genome
* Valine/isoleucine biosynthesis, pyruvate => valine / 2-oxobutanoate => isoleucine (M00019)
* Coenzyme A biosynthesis, pantothenate => CoA (M00120)
